One subsystem of AGORA2 Kosakonia sacchari SP1, a genome-scale metabolic model of Kosakonia sacchari SP1, version 2.01: 3 reactions and 2 genes.
Reactions are grouped by the subsystem they have in other AGORA2 strains.

reaction | equation | compartment | EC | gene rule | PMID
Myo-Inositol 1-Phosphatase | Water + 1D-myo-inositol 1-phosphate(2-) -> myo-inositol + hydrogenphosphate | cytoplasm | 3.1.3.25 | C813_RS44340 or suhB [C813_RS29160] | -
Myo-Inositol 3-Phosphatase | Water + 1D-myo-inositol 3-phosphate(2-) -> myo-inositol + hydrogenphosphate | cytoplasm | 3.1.3.25 | suhB [C813_RS29160] or C813_RS44340 | -
Myo-Inositol 4-Phosphatase | Water + 1D-myo-inositol 4-phosphate(2-) -> myo-inositol + hydrogenphosphate | cytoplasm | 3.1.3.25 | suhB [C813_RS29160] or C813_RS44340 | -

Subsystem: Inositol phosphate metabolism